Organism: Davidia involucrata
Source: MapMan bin assignment (PLAZA 5.0)

Genes assigned to this bin (11):
Dinv43525, Dinv20030, Dinv40731, Dinv16726, Dinv43968, Dinv17356, Dinv20642, Dinv17820, Dinv05452, Dinv35087, Dinv38577

MapMan bin: Solute transport > carrier-mediated transport > DMT superfamily > NST-TPT group > phosphometabolite transporter (TPT/PPT/GPT/XPT)
Identifier: 24.2.1.1.1
Parent bin: Solute transport > carrier-mediated transport > DMT superfamily > NST-TPT group
